AGORA2 Bifidobacterium pseudocatenulatum ERR1022356: Pyruvate metabolism
Organism: Bifidobacterium pseudocatenulatum ERR1022356
13 reactions and 13 genes.

1. acetaldehyde dehydrogenase (acetylating), EC 1.2.1.10
   Acetaldehyde + CoA + NAD+ <-> Acetyl-CoA + H+ + NADH  (cytosol)
   Genes: ERR1022356.contigs.RAST.CDS.1776

2. Acetyl-CoA:carbon-dioxide ligase (ADP-forming), EC 6.4.1.2
   Acetyl-CoA + Carboxybiotin-carboxyl-carrier protein -> Holocarboxylase (biotin covalent bound to Lys residue of apoC) + Malonyl-CoA  (cytosol)
   Genes: ERR1022356.contigs.RAST.CDS.1844 and ERR1022356.contigs.RAST.CDS.1844

3. phosphotransacetylase, EC 2.3.1.8
   Acetyl-CoA + phosphate <-> Acetyl phosphate + CoA  (cytosol)
   Genes: ERR1022356.contigs.RAST.CDS.1257

4. acetate kinase, EC 2.7.2.1
   Acetate + ATP <-> Acetyl phosphate + ADP  (cytosol)
   Genes: ERR1022356.contigs.RAST.CDS.1256

5. 2-Oxogluterate synthase, EC 1.2.4.2, 1.8.1.4, 2.3.1.61
   CO2 + NADH + Succinyl-CoA -> 2-Oxoglutarate + CoA + NAD+  (cytosol)
   Genes: ERR1022356.contigs.RAST.CDS.908

6. alcohol dehydrogenase (glycerol), EC 1.1.1.1
   D-Glyceraldehyde + H+ + NADH <-> Glycerol + NAD+  (cytosol)
   Genes: ERR1022356.contigs.RAST.CDS.1776 or ERR1022356.contigs.RAST.CDS.1547

7. alcohol dehydrogenase (butanol), EC 1.1.1.-
   butanol + NAD+ <-> Butanal + H+ + NADH  (cytosol)
   Genes: unknown gene and ERR1022356.contigs.RAST.CDS.1656

8. Lactoylglutathione Lyase, EC 4.4.1.5
   Reduced glutathione + methylglyoxal -> (R)-S-lactoylglutathionate(1-)  (cytosol)
   Genes: ERR1022356.contigs.RAST.CDS.883

9. L-Lactate dehydrogenase, irreversible
   2 Ferricytochrome c + L-lactate -> 2 Ferrocytochrome C + 2 H+ + Pyruvate  (cytosol)
   Genes: ERR1022356.contigs.RAST.CDS.727 or ERR1022356.contigs.RAST.CDS.354

10. pyruvate formate lyase, EC 2.3.1.54
   CoA + Pyruvate -> Acetyl-CoA + Formate  (cytosol)
   Genes: ERR1022356.contigs.RAST.CDS.852 or ERR1022356.contigs.RAST.CDS.853

11. L-Lactate dehydrogenase (ubiquinone), EC 1.1.2.3
   L-lactate + Ubiquinone-8 -> Pyruvate + Ubiquinol-8  (cytosol)
   Genes: ERR1022356.contigs.RAST.CDS.727 or ERR1022356.contigs.RAST.CDS.354

12. L-Lactate dehydrogenase (menaquinone), EC 1.1.2.3
   L-lactate + Menaquinone 8 -> Menaquinol 8 + Pyruvate  (cytosol)
   Genes: ERR1022356.contigs.RAST.CDS.727 or ERR1022356.contigs.RAST.CDS.354

13. phosphoenolpyruvate carboxylase, reversible, EC 4.1.1.31
   H+ + Oxaloacetate + phosphate <-> CO2 + H2O + Phosphoenolpyruvate  (cytosol)
   Genes: ERR1022356.contigs.RAST.CDS.349